5-methoxycarbonylmethyl-2-thiouridine-tRNA biosynthesis in Solanum lycopersicum

Class: tRNA modification. Proteins placed by automatic annotation (unreviewed entries).

Member: molybdopterin-synthase adenylyltransferase (EC 2.7.7.80); molybdopterin synthase sulfurtransferase (EC 2.8.1.11). Genes: LOC101267426 (A0A3Q7HIG7)
  [molybdopterin-synthase sulfur-carrier protein]-C-terminal Gly-Gly + ATP + H(+) = [molybdopterin-synthase sulfur-carrier protein]-C-terminal Gly-Gly-AMP + diphosphate [RHEA:43616]
  [molybdopterin-synthase sulfur-carrier protein]-C-terminal Gly-Gly-AMP + S-sulfanyl-L-cysteinyl-[cysteine desulfurase] + AH2 = [molybdopterin-synthase sulfur-carrier protein]-C-terminal-Gly-aminoethanethioate + L-cysteinyl-[cysteine desulfurase] + A + AMP + 2 H(+) [RHEA:48612]
Other members. Genes: A0A097PMT0, LOC101266365 (A0A3Q7ELI1), LOC101266583 (A0A3Q7F7T5), Solyc05g054630.3 (A0A3Q7GQ38), NCS6 (A0A3Q7HQ46), LOC101253042 (A0A3Q7IR73), LOC101258626 (A0A3Q7J3L7)
